676789678 targets
Sisymbrium irio, PlantRegMap

Method: promoter motif matches that lie in conserved elements or pass the FunTFBS conservation filter

Targets with a functional binding site (FunTFBS) (492):
676707930, 676708162, 676708302, 676708332, 676709304, 676709306, 676709312, 676709314, 676709572, 676709598, 676709912, 676709914, 676710650, 676710812, 676711270, 676712618, 676712620, 676712638, 676712918, 676713738, 676714166, 676714652, 676714666, 676714668, 676714670,
676714682, 676714742, 676714872, 676714952, 676714970, 676715084, 676715088, 676715414, 676715416, 676715514, 676715538, 676715682, 676716062, 676716238, 676716248, 676716250, 676716514, 676716540, 676716630, 676716952, 676716974, 676717350, 676717806, 676717864, 676718026,
676718070, 676718310, 676718402, 676718714, 676718874, 676719124, 676719166, 676719340, 676719344, 676719360, 676720522, 676720640, 676720664, 676720696, 676720740, 676720756, 676720878, 676720918, 676721110, 676721124, 676721228, 676721284, 676721556, 676721722, 676721914,
676721986, 676722014, 676722152, 676722162, 676722186, 676722616, 676723154, 676723426, 676723544, 676723546, 676723622, 676724086, 676724282, 676724482, 676725544, 676725596, 676725598, 676725882, 676725884, 676725896, 676725974, 676726028, 676726044, 676726066, 676726114,
676726302, 676726392, 676726632, 676726678, 676726842, 676726868, 676726892, 676726926, 676726990, 676727080, 676727174, 676727310, 676727550, 676727590, 676727620, 676727628, 676727904, 676727914, 676727964, 676728212, 676728242, 676728260, 676728282, 676728296, 676728496,
676728622, 676728624, 676729170, 676729202, 676729680, 676729752, 676729826, 676729986, 676730388, 676730448, 676730462, 676730748, 676730766, 676730810, 676731048, 676731154, 676731344, 676731468, 676731540, 676731744, 676732140, 676732404, 676732420, 676732592, 676732624,
676732738, 676732860, 676733448, 676733700, 676733732, 676733950, 676734046, 676734090, 676734536, 676734582, 676734646, 676734754, 676734782, 676734944, 676735084, 676735176, 676735188, 676735418, 676735430, 676735716, 676735718, 676736044, 676736604, 676736916, 676737088,
676737228, 676737386, 676737404, 676737420, 676737772, 676737792, 676737794, 676737798, 676737864, 676737878, 676737938, 676737984, 676738046, 676738060, 676738110, 676738184, 676738186, 676738286, 676739198, 676739348, 676739372, 676739374, 676739438, 676739470, 676739562,
676739610, 676740042, 676740282, 676740284, 676740304, 676740348, 676740444, 676740850, 676741302, 676742290, 676742516, 676742644, 676742676, 676742848, 676742882, 676742976, 676743022, 676743046, 676743104, 676743106, 676743840, 676743900, 676744026, 676744138, 676744142,
676744258, 676744666, 676744846, 676744930, 676744932, 676745022, 676745024, 676745028, 676745544, 676745720, 676745768, 676745812, 676745852, 676745936, 676745972, 676746218, 676746278, 676747014, 676747018, 676747068, 676747206, 676747654, 676747700, 676747730, 676747742,
676747744, 676748036, 676748230, 676748232, 676748252, 676748278, 676748282, 676748312, 676748460, 676748534, 676748810, 676748898, 676749108, 676749126, 676749148, 676749240, 676749576, 676749650, 676749698, 676750280, 676750318, 676750636, 676750648, 676750658, 676750710,
676751062, 676751064, 676751076, 676751078, 676751350, 676751386, 676751548, 676751650, 676751850, 676751904, 676752002, 676752020, 676752060, 676752074, 676752082, 676752086, 676752314, 676752348, 676752384, 676752386, 676752486, 676752572, 676752650, 676752928, 676752936,
676753368, 676753544, 676753602, 676753608, 676753610, 676753976, 676754250, 676754274, 676754604, 676754790, 676754866, 676754868, 676754886, 676755098, 676755192, 676755212, 676755362, 676755542, 676755610, 676755698, 676755710, 676755802, 676756454, 676756510, 676756580,
676756692, 676757140, 676757294, 676757436, 676757480, 676757634, 676757678, 676757748, 676758172, 676758334, 676758394, 676758520, 676758680, 676758876, 676759166, 676759324, 676759436, 676759538, 676759732, 676759734, 676759750, 676760358, 676760360, 676760364, 676760366,
676760656, 676760658, 676760696, 676762352, 676762358, 676763042, 676763046, 676763560, 676763716, 676764578, 676764672, 676764926, 676764948, 676764994, 676764996, 676765122, 676765188, 676765356, 676765434, 676765608, 676765764, 676766234, 676766298, 676766542, 676766620,
676766736, 676766878, 676767216, 676767270, 676767864, 676767868, 676767880, 676768434, 676768888, 676771308, 676771582, 676771772, 676771816, 676772488, 676772638, 676772738, 676773040, 676774168, 676774378, 676774486, 676775288, 676775720, 676776032, 676776060, 676776120,
676776244, 676776684, 676776696, 676776702, 676776704, 676777390, 676777744, 676778154, 676778348, 676778662, 676778888, 676778918, 676779146, 676779148, 676779360, 676780074, 676780180, 676780182, 676780242, 676780358, 676780670, 676780674, 676780788, 676780962, 676781712,
676781730, 676781912, 676782174, 676782210, 676782244, 676782354, 676782410, 676782464, 676782596, 676782614, 676782616, 676782698, 676783094, 676784408, 676784512, 676784564, 676784608, 676784902, 676785232, 676785652, 676785926, 676785970, 676785992, 676786076, 676786122,
676786138, 676786178, 676786236, 676786558, 676786614, 676786626, 676787326, 676787432, 676787554, 676787942, 676788052, 676788070, 676788216, 676788258, 676789060, 676789064, 676789188, 676789320, 676789354, 676789456, 676789486, 676789718, 676789974, 676790030, 676790188,
676790440, 676790482, 676790902, 676791428, 676791680, 676792232, 676792372, 676792586, 676792606, 676792608, 676793246, 676794040, 676794120, 676794188, 676794420, 676794604, 676794674

Targets with a motif in a conserved element (2034):
676707778, 676707806, 676707826, 676707854, 676708016, 676708078, 676708106, 676708110, 676708234, 676708288, 676708296, 676708340, 676708346, 676708444, 676708448, 676708472, 676708506, 676708530, 676708560, 676708586, 676708642, 676708858, 676708964, 676708966, 676709032,
676709066, 676709214, 676709232, 676709236, 676709296, 676709378, 676709420, 676709584, 676709596, 676709602, 676709604, 676709716, 676709774, 676709780, 676709792, 676709802, 676709814, 676709878, 676709894, 676709898, 676709918, 676709964, 676709978, 676709992, 676709998,
676710000, 676710010, 676710014, 676710066, 676710094, 676710108, 676710110, 676710112, 676710374, 676710636, 676710638, 676710682, 676710684, 676710688, 676710690, 676710694, 676710706, 676710734, 676710768, 676710770, 676710806, 676710822, 676710840, 676710850, 676710864,
676710940, 676711048, 676711170, 676711176, 676711194, 676711196, 676711206, 676711208, 676711322, 676711582, 676711914, 676711994, 676712252, 676712324, 676712384, 676712386, 676712444, 676712554, 676712596, 676712602, 676712606, 676712646, 676712654, 676712662, 676712664,
676712718, 676712724, 676712732, 676712734, 676712736, 676712744, 676712768, 676712770, 676712894, 676712914, 676713058, 676713076, 676713098, 676713100, 676713144, 676713170, 676713172, 676713206, 676713238, 676713276, 676713400, 676713530, 676713536, 676713586, 676713642,
676713648, 676713694, 676713748, 676713798, 676713826, 676713998, 676714174, 676714208, 676714216, 676714222, 676714282, 676714294, 676714326, 676714336, 676714342, 676714348, 676714370, 676714386, 676714502, 676714656, 676714680, 676714684, 676714688, 676714708, 676714718,
676714842, 676714862, 676714876, 676714948, 676714962, 676714992, 676714996, 676715010, 676715028, 676715066, 676715078, 676715106, 676715186, 676715270, 676715404, 676715506, 676715536, 676715574, 676715626, 676715750, 676715886, 676715888, 676715904, 676715912, 676716024,
676716224, 676716232, 676716270, 676716362, 676716508, 676716510, 676716550, 676716578, 676716580, 676716584, 676716586, 676716600, 676716620, 676716628, 676716638, 676716650, 676716652, 676716656, 676716698, 676716704, 676716724, 676716904, 676716926, 676716946, 676716948,
676716998, 676717002, 676717036, 676717058, 676717114, 676717156, 676717216, 676717288, 676717304, 676717316, 676717404, 676717418, 676717442, 676717450, 676717698, 676717708, 676717756, 676717770, 676717794, 676717846, 676717860, 676717874, 676717880, 676717932, 676717934,
676717936, 676717968, 676717974, 676717988, 676717998, 676718000, 676718006, 676718036, 676718140, 676718156, 676718162, 676718176, 676718190, 676718206, 676718208, 676718224, 676718226, 676718238, 676718248, 676718278, 676718570, 676718598, 676718664, 676718816, 676718932,
676719084, 676719090, 676719102, 676719176, 676719374, 676719376, 676719380, 676719480, 676719490, 676719608, 676719612, 676719734, 676719940, 676720048, 676720240, 676720242, 676720386, 676720476, 676720492, 676720532, 676720558, 676720562, 676720572, 676720578, 676720652,
676720662, 676720672, 676720722, 676720726, 676720748, 676720782, 676720784, 676720790, 676720798, 676720804, 676720812, 676720824, 676720914, 676720980, 676720990, 676720994, 676721086, 676721152, 676721172, 676721186, 676721188, 676721200, 676721204, 676721212, 676721234,
676721242, 676721270, 676721274, 676721280, 676721282, 676721330, 676721332, 676721344, 676721362, 676721366, 676721368, 676721376, 676721382, 676721416, 676721594, 676721626, 676721694, 676721752, 676721884, 676721936, 676721992, 676722000, 676722072, 676722088, 676722128,
676722182, 676722192, 676722228, 676722900, 676722924, 676722926, 676723018, 676723030, 676723060, 676723116, 676723180, 676723202, 676723234, 676723250, 676723290, 676723300, 676723302, 676723304, 676723338, 676723352, 676723354, 676723364, 676723384, 676723400, 676723430,
676723432, 676723456, 676723458, 676723470, 676723534, 676723558, 676723574, 676723584, 676723590, 676723592, 676723624, 676723656, 676723706, 676723738, 676723764, 676724088, 676724136, 676724150, 676724154, 676724156, 676724178, 676724214, 676724230, 676724242, 676724258,
676724262, 676724440, 676724490, 676724526, 676724534, 676724546, 676724550, 676724576, 676724592, 676724610, 676724652, 676724662, 676724674, 676724676, 676724692, 676724698, 676724706, 676724746, 676724982, 676725000, 676725176, 676725190, 676725330, 676725350, 676725352,
676725358, 676725360, 676725372, 676725382, 676725402, 676725428, 676725446, 676725450, 676725462, 676725500, 676725510, 676725512, 676725514, 676725532, 676725534, 676725562, 676725568, 676725570, 676725618, 676725634, 676725680, 676725802, 676725838, 676725844, 676725846,
676725850, 676725894, 676725902, 676725912, 676725944, 676725958, 676725962, 676725976, 676726054, 676726070, 676726112, 676726124, 676726126, 676726138, 676726156, 676726196, 676726206, 676726214, 676726216, 676726314, 676726384, 676726510, 676726554, 676726614, 676726684,
676726718, 676726740, 676726786, 676726830, 676726862, 676726866, 676726874, 676726888, 676726914, 676726916, 676726930, 676726940, 676726942, 676726950, 676726986, 676726998, 676727060, 676727062, 676727076, 676727100, 676727126, 676727144, 676727166, 676727214, 676727220,
676727244, 676727250, 676727254, 676727258, 676727260, 676727268, 676727270, 676727276, 676727284, 676727294, 676727340, 676727420, 676727504, 676727518, 676727530, 676727532, 676727584, 676727586, 676727592, 676727626, 676727924, 676727934, 676727948, 676727958, 676728026,
676728086, 676728170, 676728338, 676728398, 676728400, 676728434, 676728460, 676728468, 676728476, 676728494, 676728506, 676728570, 676728590, 676728638, 676728738, 676728748, 676728766, 676728772, 676728950, 676728960, 676728996, 676729044, 676729098, 676729140, 676729154,
676729164, 676729178, 676729182, 676729204, 676729274, 676729294, 676729418, 676729440, 676729446, 676729450, 676729454, 676729466, 676729482, 676729502, 676729542, 676729562, 676729564, 676729590, 676729610, 676729624, 676729652, 676729702, 676729712, 676729716, 676729718,
676729746, 676729828, 676729842, 676729990, 676730056, 676730058, 676730096, 676730138, 676730176, 676730200, 676730420, 676730442, 676730444, 676730446, 676730456, 676730474, 676730516, 676730562, 676730584, 676730658, 676730692, 676730924, 676730948, 676730950, 676730978,
676730986, 676731004, 676731028, 676731040, 676731044, 676731052, 676731054, 676731066, 676731068, 676731092, 676731106, 676731120, 676731134, 676731146, 676731150, 676731172, 676731174, 676731180, 676731222, 676731234, 676731252, 676731254, 676731256, 676731262, 676731298,
676731300, 676731316, 676731362, 676731364, 676731376, 676731426, 676731428, 676731450, 676731464, 676731724, 676731752, 676731800, 676731818, 676731840, 676731864, 676731884, 676732020, 676732064, 676732102, 676732104, 676732288, 676732312, 676732340, 676732350, 676732352,
676732364, 676732418, 676732456, 676732458, 676732460, 676732482, 676732486, 676732494, 676732520, 676732542, 676732544, 676732550, 676732578, 676732580, 676732584, 676732586, 676732600, 676732602, 676732614, 676732672, 676732728, 676732734, 676732748, 676732782, 676732802,
676732978, 676732984, 676732990, 676733116, 676733138, 676733348, 676733452, 676733496, 676733514, 676733516, 676733556, 676733558, 676733586, 676733590, 676733604, 676733612, 676733614, 676733630, 676733636, 676733646, 676733650, 676733656, 676733696, 676733708, 676733710,
676733734, 676734076, 676734078, 676734082, 676734328, 676734498, 676734518, 676734520, 676734534, 676734586, 676734588, 676734604, 676734608, 676734650, 676734674, 676734692, 676734694, 676734720, 676734724, 676734774, 676734786, 676734792, 676734808, 676734850, 676734852,
676734880, 676734888, 676734896, 676734904, 676734908, 676734922, 676734950, 676735032, 676735046, 676735048, 676735052, 676735086, 676735174, 676735178, 676735192, 676735196, 676735302, 676735318, 676735340, 676735370, 676735422, 676735424, 676735482, 676735484, 676735488,
676735500, 676735524, 676735526, 676735530, 676735540, 676735542, 676735564, 676735576, 676735614, 676735628, 676735674, 676735710, 676735742, 676735772, 676735774, 676735788, 676735804, 676735834, 676735874, 676735898, 676735908, 676736104, 676736126, 676736130, 676736230,
676736364, 676736370, 676736570, 676736606, 676736652, 676736728, 676736758, 676736818, 676736892, 676737138, 676737208, 676737330, 676737346, 676737394, 676737438, 676737462, 676737478, 676737492, 676737544, 676737600, 676737668, 676737670, 676737674, 676737728, 676737730,
676737748, 676737750, 676737766, 676737838, 676737848, 676737976, 676737982, 676738002, 676738008, 676738040, 676738044, 676738050, 676738150, 676738172, 676738188, 676738190, 676738214, 676738216, 676738460, 676738572, 676738754, 676738828, 676739150, 676739162, 676739170,
676739172, 676739302, 676739304, 676739308, 676739342, 676739346, 676739354, 676739356, 676739362, 676739364, 676739368, 676739380, 676739404, 676739410, 676739440, 676739448, 676739466, 676739468, 676739472, 676739536, 676739546, 676739568, 676739572, 676739660, 676739664,
676739698, 676739700, 676739708, 676739722, 676739744, 676739746, 676739766, 676740010, 676740016, 676740062, 676740186, 676740260, 676740354, 676740460, 676740464, 676740478, 676740508, 676740522, 676740544, 676740554, 676740558, 676740568, 676740576, 676740578, 676740630,
676740638, 676740648, 676740650, 676740666, 676740676, 676740920, 676740926, 676741006, 676741076, 676741078, 676741274, 676741338, 676741368, 676741386, 676741428, 676741442, 676741454, 676741458, 676741546, 676741642, 676741644, 676741652, 676741656, 676741660, 676741686,
676741698, 676741718, 676741720, 676741736, 676742082, 676742104, 676742126, 676742132, 676742144, 676742164, 676742190, 676742224, 676742254, 676742286, 676742310, 676742316, 676742320, 676742344, 676742386, 676742390, 676742592, 676742772, 676742850, 676742922, 676742928,
676742938, 676742946, 676742952, 676742958, 676742960, 676742988, 676742992, 676742994, 676743014, 676743036, 676743082, 676743084, 676743124, 676743140, 676743172, 676743184, 676743274, 676743302, 676743316, 676743318, 676743332, 676743372, 676743400, 676743488, 676743496,
676743510, 676743512, 676743562, 676743564, 676743566, 676743586, 676743608, 676743644, 676743668, 676743744, 676743782, 676743800, 676743808, 676743836, 676743856, 676743894, 676743916, 676743924, 676743926, 676743952, 676743958, 676744024, 676744044, 676744052, 676744098,
676744148, 676744192, 676744204, 676744216, 676744218, 676744324, 676744372, 676744376, 676744396, 676744408, 676744602, 676744612, 676744632, 676744662, 676744672, 676744694, 676744706, 676744708, 676744716, 676744718, 676744834, 676744910, 676744940, 676744958, 676745160,
676745178, 676745190, 676745208, 676745388, 676745390, 676745418, 676745652, 676745666, 676745716, 676745750, 676745752, 676745754, 676745758, 676745766, 676745790, 676745850, 676745880, 676745914, 676745918, 676745938, 676745950, 676745974, 676745988, 676746022, 676746074,
676746082, 676746098, 676746102, 676746118, 676746162, 676746256, 676746258, 676746372, 676746418, 676746510, 676746544, 676746546, 676746594, 676746674, 676746724, 676746766, 676746770, 676746824, 676746976, 676747030, 676747054, 676747070, 676747082, 676747088, 676747104,
676747172, 676747204, 676747212, 676747230, 676747232, 676747300, 676747486, 676747514, 676747528, 676747540, 676747576, 676747578, 676747648, 676747708, 676747736, 676747806, 676747982, 676748048, 676748092, 676748100, 676748118, 676748124, 676748194, 676748198, 676748238,
676748256, 676748292, 676748300, 676748348, 676748402, 676748404, 676748408, 676748424, 676748440, 676748456, 676748480, 676748506, 676748530, 676748532, 676748536, 676748566, 676748576, 676748818, 676748820, 676748822, 676748824, 676748900, 676748930, 676748944, 676748974,
676748980, 676749040, 676749090, 676749116, 676749174, 676749176, 676749178, 676749214, 676749254, 676749264, 676749278, 676749298, 676749316, 676749328, 676749340, 676749356, 676749370, 676749372, 676749406, 676749410, 676749426, 676749428, 676749486, 676749490, 676749524,
676749574, 676749598, 676749606, 676749732, 676749862, 676749884, 676749902, 676749906, 676749938, 676750040, 676750044, 676750080, 676750108, 676750116, 676750130, 676750326, 676750588, 676750608, 676750618, 676750628, 676750642, 676750644, 676750664, 676750670, 676750722,
676751008, 676751100, 676751102, 676751116, 676751242, 676751252, 676751274, 676751322, 676751330, 676751344, 676751352, 676751406, 676751408, 676751430, 676751448, 676751460, 676751494, 676751524, 676751526, 676751530, 676751534, 676751540, 676751560, 676751574, 676751576,
676751636, 676751654, 676751656, 676751888, 676751974, 676751986, 676751994, 676752004, 676752026, 676752064, 676752070, 676752110, 676752132, 676752154, 676752156, 676752170, 676752184, 676752208, 676752210, 676752222, 676752306, 676752312, 676752316, 676752318, 676752320,
676752330, 676752334, 676752346, 676752360, 676752362, 676752364, 676752414, 676752466, 676752472, 676752490, 676752510, 676752570, 676752626, 676752646, 676752648, 676752670, 676752684, 676752714, 676752734, 676752736, 676752738, 676752816, 676752830, 676752832, 676752838,
676752854, 676752858, 676752862, 676752892, 676752906, 676752918, 676752922, 676752944, 676752950, 676753032, 676753082, 676753240, 676753294, 676753318, 676753332, 676753358, 676753376, 676753404, 676753416, 676753418, 676753436, 676753442, 676753444, 676753480, 676753504,
676753518, 676753522, 676753532, 676753534, 676753548, 676753560, 676753572, 676753574, 676753588, 676753630, 676753668, 676753676, 676753700, 676753710, 676753712, 676753718, 676753790, 676753826, 676754068, 676754078, 676754246, 676754280, 676754324, 676754326, 676754350,
676754354, 676754360, 676754362, 676754378, 676754430, 676754438, 676754440, 676754444, 676754458, 676754526, 676754536, 676754538, 676754540, 676754546, 676754566, 676754756, 676754760, 676754926, 676754942, 676754952, 676754992, 676755004, 676755166, 676755170, 676755210,
676755264, 676755266, 676755290, 676755304, 676755358, 676755360, 676755380, 676755406, 676755450, 676755608, 676755668, 676755672, 676755692, 676755708, 676755716, 676755782, 676755866, 676755920, 676755950, 676755982, 676756054, 676756060, 676756218, 676756264, 676756350,
676756390, 676756418, 676756440, 676756488, 676756490, 676756500, 676756524, 676756702, 676756788, 676756862, 676756866, 676756868, 676756882, 676756896, 676756898, 676756908, 676756956, 676757104, 676757108, 676757122, 676757138, 676757146, 676757280, 676757334, 676757338,
676757354, 676757356, 676757412, 676757672, 676757674, 676757732, 676757858, 676757950, 676757962, 676757972, 676758002, 676758016, 676758018, 676758040, 676758194, 676758234, 676758252, 676758330, 676758332, 676758368, 676758380, 676758384, 676758390, 676758442, 676758496,
676758506, 676758652, 676758660, 676758668, 676758676, 676758684, 676758716, 676758762, 676758864, 676758868, 676758886, 676758888, 676758924, 676758938, 676759082, 676759142, 676759148, 676759164, 676759176, 676759182, 676759206, 676759208, 676759308, 676759330, 676759380,
676759424, 676759448, 676759452, 676759484, 676759516, 676759534, 676759536, 676759596, 676759650, 676759700, 676759724, 676759746, 676759810, 676759856, 676759858, 676759908, 676759958, 676759962, 676760028, 676760030, 676760186, 676760260, 676760272, 676760278, 676760292,
676760294, 676760430, 676760560, 676760564, 676760584, 676760586, 676760594, 676760616, 676760632, 676760650, 676760652, 676760664, 676760678, 676760680, 676760694, 676760710, 676760718, 676760742, 676760744, 676760758, 676760768, 676760770, 676760772, 676760790, 676760820,
676760828, 676760830, 676760838, 676760876, 676760886, 676760892, 676761000, 676761134, 676761270, 676761278, 676761316, 676761330, 676761430, 676761460, 676761486, 676761510, 676761532, 676761822, 676761874, 676761876, 676761880, 676761884, 676761912, 676761954, 676761956,
676762076, 676762318, 676762330, 676762334, 676762336, 676762338, 676762460, 676762530, 676762554, 676762592, 676762614, 676762624, 676762632, 676762652, 676762654, 676762658, 676762692, 676762874, 676762930, 676763004, 676763006, 676763044, 676763048, 676763050, 676763058,
676763074, 676763080, 676763082, 676763088, 676763202, 676763206, 676763430, 676763448, 676763676, 676763678, 676763686, 676763720, 676763920, 676763944, 676763948, 676764048, 676764136, 676764188, 676764192, 676764194, 676764260, 676764366, 676764386, 676764428, 676764498,
676764704, 676764906, 676764914, 676764922, 676764934, 676764952, 676764962, 676764984, 676764990, 676765008, 676765010, 676765038, 676765046, 676765062, 676765078, 676765088, 676765090, 676765098, 676765100, 676765130, 676765166, 676765184, 676765190, 676765194, 676765360,
676765362, 676765368, 676765376, 676765436, 676765456, 676765472, 676765482, 676765490, 676765568, 676765606, 676765700, 676765710, 676765732, 676765756, 676765786, 676765792, 676765810, 676765822, 676765824, 676765866, 676765908, 676766108, 676766118, 676766146, 676766160,
676766178, 676766190, 676766192, 676766198, 676766218, 676766352, 676766402, 676766464, 676766488, 676766782, 676766894, 676767176, 676767212, 676767250, 676767252, 676767284, 676767326, 676767484, 676767562, 676767856, 676767980, 676768380, 676768688, 676768772, 676768784,
676768874, 676768938, 676768946, 676768984, 676769012, 676769158, 676769234, 676769366, 676769396, 676769446, 676770548, 676770594, 676770650, 676770688, 676770690, 676771076, 676771078, 676771126, 676771132, 676771490, 676771500, 676771516, 676771692, 676771736, 676771752,
676771784, 676771790, 676771820, 676771884, 676771894, 676771906, 676771996, 676772150, 676772198, 676772200, 676772208, 676772216, 676772240, 676772270, 676772326, 676772356, 676772360, 676772362, 676772364, 676772800, 676772822, 676773038, 676773048, 676773062, 676773102,
676773168, 676773170, 676773194, 676773216, 676773224, 676773246, 676773254, 676773266, 676773272, 676773278, 676773288, 676773426, 676773484, 676773508, 676773652, 676773756, 676773772, 676773876, 676773916, 676773936, 676773940, 676774298, 676774332, 676774356, 676774382,
676774438, 676774534, 676774554, 676774564, 676774580, 676774800, 676774864, 676774920, 676775056, 676775110, 676775206, 676775290, 676775294, 676775704, 676775736, 676775908, 676775912, 676775924, 676775988, 676776086, 676776102, 676776162, 676776178, 676776206, 676776242,
676776280, 676776412, 676776546, 676776584, 676776608, 676776614, 676776672, 676776674, 676776714, 676776814, 676776922, 676776998, 676777002, 676777012, 676777024, 676777136, 676777140, 676777146, 676777204, 676777446, 676777658, 676777676, 676777694, 676777776, 676777966,
676777980, 676778014, 676778058, 676778076, 676778134, 676778174, 676778294, 676778422, 676778540, 676778734, 676778790, 676778854, 676778864, 676779280, 676779290, 676779302, 676779304, 676779318, 676779332, 676779344, 676779346, 676779348, 676779358, 676779396, 676779398,
676779400, 676779498, 676779588, 676779598, 676779894, 676779898, 676780018, 676780044, 676780056, 676780060, 676780082, 676780090, 676780112, 676780140, 676780158, 676780168, 676780374, 676780508, 676780540, 676780600, 676780646, 676780692, 676780694, 676780730, 676780734,
676780756, 676780770, 676780778, 676780794, 676780800, 676780810, 676780832, 676780840, 676780844, 676780912, 676780928, 676780974, 676780978, 676780988, 676781010, 676781040, 676781126, 676781216, 676781304, 676781320, 676781390, 676781428, 676781430, 676781474, 676781564,
676781668, 676781670, 676781676, 676781684, 676781696, 676781726, 676781768, 676781774, 676781776, 676782000, 676782040, 676782086, 676782090, 676782098, 676782148, 676782188, 676782194, 676782226, 676782298, 676782306, 676782328, 676782340, 676782374, 676782400, 676782426,
676782428, 676782452, 676782484, 676782640, 676783064, 676783140, 676783148, 676783160, 676783302, 676783638, 676783696, 676783726, 676783768, 676783934, 676784034, 676784100, 676784132, 676784150, 676784338, 676784378, 676784406, 676784426, 676784438, 676784472, 676784478,
676784482, 676784496, 676784588, 676784646, 676784648, 676784684, 676784706, 676784714, 676784716, 676784934, 676785130, 676785148, 676785214, 676785306, 676785310, 676785526, 676785542, 676785562, 676785564, 676785568, 676785572, 676785590, 676785596, 676785642, 676785644,
676785670, 676785674, 676785730, 676785768, 676785922, 676786070, 676786072, 676786088, 676786100, 676786172, 676786190, 676786192, 676786298, 676786300, 676786302, 676786342, 676786406, 676786608, 676786618, 676786624, 676786640, 676786682, 676786690, 676786738, 676786740,
676786754, 676786824, 676786842, 676787102, 676787426, 676787526, 676787550, 676787710, 676787712, 676787856, 676787876, 676787890, 676787908, 676787916, 676787920, 676787924, 676787932, 676787934, 676787968, 676787996, 676788050, 676788094, 676788102, 676788124, 676788138,
676788158, 676788164, 676788198, 676788200, 676788210, 676788214, 676788228, 676788312, 676788396, 676788430, 676788438, 676788532, 676788534, 676788562, 676788564, 676788572, 676788594, 676788616, 676788868, 676788878, 676788920, 676788922, 676788968, 676788976, 676788984,
676789022, 676789044, 676789068, 676789072, 676789110, 676789154, 676789178, 676789184, 676789186, 676789190, 676789204, 676789206, 676789208, 676789210, 676789232, 676789246, 676789350, 676789366, 676789386, 676789402, 676789414, 676789500, 676789512, 676789576, 676789578,
676789632, 676789714, 676789726, 676789740, 676789748, 676789756, 676789764, 676789766, 676789794, 676789818, 676789820, 676789872, 676789912, 676789918, 676789922, 676789970, 676789976, 676789978, 676789988, 676789992, 676790006, 676790008, 676790018, 676790024, 676790038,
676790068, 676790142, 676790160, 676790276, 676790798, 676790850, 676790996, 676791036, 676791046, 676791052, 676791062, 676791438, 676791444, 676791586, 676791672, 676791706, 676791782, 676791856, 676791986, 676792246, 676792392, 676792406, 676792408, 676792418, 676792420,
676792446, 676792490, 676792538, 676792636, 676792666, 676792680, 676792708, 676792720, 676792740, 676792912, 676792916, 676792928, 676792930, 676792934, 676792990, 676792998, 676793018, 676793028, 676793084, 676793134, 676793176, 676793432, 676793436, 676793444, 676793976,
676793978, 676794038, 676794116, 676794122, 676794220, 676794452, 676794532, 676794538, 676794618
